Lipoprotein biosynthesis (signal peptide cleavage) in Pseudooceanicola sediminis

Class: Protein modification. Proteins placed by automatic annotation (unreviewed entries).

Other members. Genes: lspA (DL237_19400, A0A399IVG8), lspA (DL237_12370, A0A399J1C9)
